Staphylococcus aureus H489
==========================

Carbohydrate-active enzymes of this genome, by CAZy family (locus or protein name [GenBank protein]).
Taxonomy ID: 1280
Lineage: cellular organisms; Bacteria; Bacillati; Bacillota; Bacilli; Caryophanales; Staphylococcaceae; Staphylococcus
Glycoside Hydrolases (GH) in 13 proteins; GlycosylTransferases (GT) in 20 proteins; Polysaccharide Lyases (PL) in 1 proteins; Carbohydrate Esterases (CE) in 2 proteins; Carbohydrate-Binding Modules (CBM) in 6 proteins

GH1
  B9T45_11490 (LacG) [QBC24646.1]
  B9T45_01480 [QBC22872.1]
GH13
  B9T45_07895 [QBC24038.1]
  B9T45_02525 (TreC) [QBC23060.1]
GH32
  B9T45_10615 [QBC24500.1]
GH73
  B9T45_05395 [QBC23571.1]
  B9T45_13995 [QBC25103.1]
  B9T45_09280 [QBC24296.1]
  B9T45_12105 [QBC25275.1]
GH170
  B9T45_01100 [QBC25181.1]
GHnc
  B9T45_00710 [QBC22730.1]
  B9T45_13560 [QBC25023.1]
  B9T45_10945 [QBC24557.1]
GT2
  B9T45_01435 [QBC22864.1]
  B9T45_03920 [QBC23296.1]
  B9T45_13530 [QBC25018.1]
  B9T45_03585 [QBC23235.1]
GT4
  B9T45_03135 [QBC23152.1]
  B9T45_03130 [QBC23151.1]
  B9T45_00595 [QBC22710.1]
  B9T45_05295 [QBC23551.1]
  B9T45_07630 (BshA) [QBC23988.1]
  B9T45_00440 [QBC22682.1]
  B9T45_14015 (GtfA) [QBC25107.1]
GT8
  B9T45_14010 (GtfB) [QBC25106.1]
GT26
  B9T45_03565 [QBC23231.1]
GT28
  B9T45_07420 [QBC23948.1]
  B9T45_05180 [QBC23534.1]
GT51
  B9T45_09030 [QBC24250.1]
  B9T45_07590 [QBC23980.1]
  B9T45_10100 [QBC24408.1]
GT119
  B9T45_05715 [QBC23633.1]
  B9T45_10875 [QBC24544.1]
PL8
  B9T45_11560 [QBC24658.1]
CE4
  B9T45_14115 (IcaB) [QBC25125.1]
CE9
  B9T45_03905 (NagA) [QBC23293.1]
CBM50
  B9T45_07760 (EbpS) [QBC24013.1]
  B9T45_00330 (SpA) [QBC22661.1]
  B9T45_06435 [QBC23769.1]
  B9T45_04215 [QBC23353.1]
CBM50+CBM50
  B9T45_03715 [QBC23260.1]
CBM50+CBM50+CBM50
  B9T45_02470 [QBC23050.1]